L-tyrosine biosynthesis in Liquorilactobacillus satsumensis DSM 16230 = JCM 12392

Class: Amino-acid biosynthesis. Proteins placed by automatic annotation (unreviewed entries).

Sub-pathway: (4-hydroxyphenyl)pyruvate from prephenate (NAD(+) route)
Step 1 of 1: prephenate dehydrogenase (EC 1.3.1.12). Genes: FD50_GL000303 (A0A0R1V0A0)
  prephenate + NAD(+) = 3-(4-hydroxyphenyl)pyruvate + CO2 + NADH [RHEA:13869]
